A KEGG organism pathway
Organism: Ruminococcus lactaris (Prokaryotes > Bacteria > Clostridia > Mediterraneibacter)
Projected from a reference pathway through KEGG orthologs, so not all of it need apply to this organism.

Reaction sequence 1
1) Acetyl-CoA <=> Acetyl phosphate. Acetyl-CoA + Orthophosphate <=> CoA + Acetyl phosphate (R00230, EC 2.3.1.8). Catalysed by phosphate acetyltransferase: pta (NQ541_06755).
2) Acetyl phosphate <=> Acetate. ATP + Acetate <=> ADP + Acetyl phosphate (R00315, EC 2.7.2.1). Catalysed by acetate kinase: NQ541_06750.

Further reactions
  Pyruvate <=> Acetyl-CoA. 2 Reduced ferredoxin + Acetyl-CoA + CO2 + 2 H+ <=> 2 Oxidized ferredoxin + Pyruvate + CoA (R01196, EC 1.2.7.1). Catalysed by pyruvate-ferredoxin/flavodoxin oxidoreductase: nifJ (NQ541_09645).
  Pyruvate <=> Acetyl-CoA. Pyruvate + CoA + Oxidized flavodoxin <=> Acetyl-CoA + CO2 + Reduced flavodoxin (R10866, EC 1.2.8.1). Catalysed by pyruvate-ferredoxin/flavodoxin oxidoreductase: nifJ.
  Pyruvate <=> Phosphoenolpyruvate. ATP + Pyruvate + Orthophosphate <=> AMP + Phosphoenolpyruvate + Diphosphate (R00206, EC 2.7.9.1). Catalysed by pyruvate, orthophosphate dikinase: ppdK (NQ541_02480).
  Phosphoenolpyruvate => Pyruvate. ATP + Pyruvate <=> ADP + Phosphoenolpyruvate (R00200, EC 2.7.1.40). Catalysed by pyruvate kinase: pyk (NQ541_03925).
  Acetyl phosphate => Acetate. Acetyl phosphate + H2O <=> Acetate + Orthophosphate (R00317, EC 3.6.1.7). Catalysed by acylphosphatase: NQ541_10480.
  Acetyl-CoA + Formate <=> Pyruvate. Acetyl-CoA + Formate <=> CoA + Pyruvate (R00212, EC 2.3.1.54). Catalysed by formate C-acetyltransferase: pflB (NQ541_03210).
  (S)-Malate <=> Pyruvate. (S)-Malate + NAD+ <=> Pyruvate + CO2 + NADH + H+ (R00214, EC 1.1.1.38). Catalysed by malate dehydrogenase (oxaloacetate-decarboxylating): NQ541_04325.
  Acetyl-CoA => Malonyl-CoA. ATP + Acetyl-CoA + HCO3- <=> ADP + Orthophosphate + Malonyl-CoA (R00742, EC 6.4.1.2). Catalysed by acetyl-CoA carboxylase, biotin carboxylase subunit: NQ541_01890; acetyl-CoA carboxylase biotin carboxyl carrier protein: accB (NQ541_01880).
  Acetyl-CoA <=> Acetate. Acetyl-CoA + Propanoate <=> Acetate + Propanoyl-CoA (R00928, EC 2.8.3.1). Catalysed by propionate CoA-transferase: NQ541_08620.
  Acetyl-CoA => alpha-Isopropylmalate. alpha-Isopropylmalate + CoA <=> Acetyl-CoA + 3-Methyl-2-oxobutanoic acid + H2O (R01213, EC 2.3.3.13). Catalysed by 2-isopropylmalate synthase: NQ541_05805.
  Oxaloacetate <=> Phosphoenolpyruvate. ATP + Oxaloacetate <=> ADP + Phosphoenolpyruvate + CO2 (R00341, EC 4.1.1.49). Catalysed by phosphoenolpyruvate carboxykinase (ATP): pckA (NQ541_03695).
  Phosphoenolpyruvate => Pyruvate. Nucleoside triphosphate + Pyruvate <=> NDP + Phosphoenolpyruvate (R02320, EC 2.7.1.40). Catalysed by pyruvate kinase: pyk.
  Oxaloacetate => Pyruvate. Oxaloacetate + 2 Sodium cation <=> Pyruvate + CO2 + 2 Sodium cation (R12212, EC 7.2.4.2). Catalysed by oxaloacetate decarboxylase (Na+ extruding) subunit alpha: NQ541_05780; carboxybiotin decarboxylase: NQ541_05785.
  (S)-Malate <=> Fumarate. (S)-Malate <=> Fumarate + H2O (R01082, EC 4.2.1.2). Catalysed by fumarate hydratase subunit alpha: NQ541_12380; fumarate hydratase subunit beta: NQ541_12375.
  (S)-Lactate <=> Pyruvate. (S)-Lactate + NAD+ <=> Pyruvate + NADH + H+ (R00703, EC 1.1.1.27). Catalysed by L-lactate dehydrogenase: NQ541_04165, NQ541_11220.
  Acetaldehyde <=> Acetyl-CoA. Acetaldehyde + CoA + NAD+ <=> Acetyl-CoA + NADH + H+ (R00228, EC 1.2.1.10). Catalysed by acetaldehyde dehydrogenase / alcohol dehydrogenase: adhE (NQ541_02100).
  Acetaldehyde <=> Acetate. Acetaldehyde + NAD+ + H2O <=> Acetate + NADH + H+ (R00710, EC 1.2.1.3). Catalysed by aldehyde dehydrogenase (NAD+): NQ541_03380.
  Ethanol <=> Acetaldehyde. Ethanol + NAD+ <=> Acetaldehyde + NADH + H+ (R00754, EC 1.1.1.1). Catalysed by acetaldehyde dehydrogenase / alcohol dehydrogenase: adhE.
  (R)-S-Lactoylglutathione => (R)-Lactate. (R)-S-Lactoylglutathione + H2O <=> Glutathione + (R)-Lactate (R01736, EC 3.1.2.6). Catalysed by hydroxyacylglutathione hydrolase: NQ541_09145.
  Methylglyoxal <=> (S)-Lactaldehyde. (S)-Lactaldehyde + NADP+ <=> Methylglyoxal + NADPH + H+ (R02260, EC 1.1.1.283). Catalysed by methylglyoxal/glyoxal reductase: NQ541_10100.
  (R)-S-Lactoylglutathione <=> Methylglyoxal. (R)-S-Lactoylglutathione <=> Glutathione + Methylglyoxal (R02530, EC 4.4.1.5). Catalysed by lactoylglutathione lyase: NQ541_00575.

This pathway is Pyruvate metabolism - Ruminococcus lactaris.
KEGG pathway rlr00620
Class: Metabolism > Carbohydrate metabolism

Modules complete in this genome
  Phosphate acetyltransferase-acetate kinase pathway, acetyl-CoA => acetate (M00579)
  Pyruvate oxidation, pyruvate => acetyl-CoA (M00307)
